Ether lipid biosynthesis in Pelodiscus sinensis

Class: Glycerolipid metabolism. Proteins placed by automatic annotation (unreviewed entries).

Member: alkylglycerone-phosphate synthase (EC 2.5.1.26). Genes: ENSPSIG00000002901.1 (K7F4Q1)
  a long chain fatty alcohol + a 1-acylglycerone 3-phosphate = a 1-O-alkylglycerone 3-phosphate + a long-chain fatty acid + H(+) [RHEA:36171]
  1-hexadecanoylglycerone 3-phosphate + hexadecan-1-ol = 1-O-hexadecylglycerone 3-phosphate + hexadecanoate + H(+) [RHEA:40659]
  1-hexadecanoylglycerone 3-phosphate + a long-chain fatty acid = a 1-acylglycerone 3-phosphate + hexadecanoate [RHEA:40727]
